Integrin signaling - Zeus faber (John dory)
KEGG pathway zfa04518
Organism: Zeus faber (John dory) (Eukaryotes > Animals > Fishes > Zeiformes)
Genes are placed on KEGG's reference pathway by orthology. The organism may not use every step.
Only part of this genome's gene assignments is listed here.

Interactions and regulation (reference wiring, genes placed by orthology)
- Key: -> activation, -| inhibition, => induced expression, =| repressed expression, --- binding, -+- dissociation, ..> indirect effect, -/- lost interaction, ... state change.
- lamb1a group (lamb1a, lamb1b, lamb2, lamb2l, lamc1) -> itgb1a/LOC307238157
- fn1b/fn1a -> the complex of itgb1a/LOC307238157 + itga5/LOC307230003
- fn1b/fn1a -> the complex of itgav + itgb1a/LOC307238157
- col2a1b group (col2a1b, col2a1a, col6a1, col6a2, col9a1a, col9a2, col9a1c, col9a3, col9a1b) -> the complex of itgb1a/LOC307238157 + itga1
- lamb1a group -> the complex of itgb1a/LOC307238157 + itga1
- col2a1b group -> itgb1a/LOC307238157
- lamb1a group -> itgb1a/LOC307238157
- chad -> itgb1a/LOC307238157
- reln -> itgb1a/LOC307238157
- thbs1b/thbs1a -> itgb1a/LOC307238157
- lamb1a group -> the complex of itgb1a/LOC307238157 + itga6a
- tncb/tnr -> the complex of itga9 + itgb1a/LOC307238157
- fn1b/fn1a -> the complex of itga8 + itgb1a/LOC307238157
- tncb/tnr -> the complex of itga8 + itgb1a/LOC307238157
- fbn1 -> the complex of itgb1a/LOC307238157 + itga5/LOC307230003
- thbs1b/thbs1a -> the complex of itgb1a/LOC307238157 + itga5/LOC307230003
- fn1b/fn1a -> the complex of itgav + LOC307236428/LOC307245796
- col2a1b group -> the complex of itga10 + itgb1a/LOC307238157
- col2a1b group -> the complex of itga11a + itgb1a/LOC307238157
- lamb1a group -> the complex of itgb1a/LOC307238157 + itga7
- lamb1a group -> the complex of itga6a + itgb4
- fn1b/fn1a -> itgb1a/LOC307238157
- thbs1b/thbs1a -> itgb1a/LOC307238157
- the complex of npnta + frem2a/LOC307235276 + fras1 -> the complex of itga8 + itgb1a/LOC307238157
- fn1b/fn1a -> LOC307236428/LOC307245796
- thbs1b/thbs1a -> LOC307236428/LOC307245796
- thbs1b/thbs1a -> the complex of itgav + LOC307236428/LOC307245796
- fn1b/fn1a -> the complex of itgb6 + itgav
- tncb/tnr -> the complex of itgb6 + itgav
- fn1b/fn1a -> itgav
- chad group (chad, col2a1b, col2a1a, col6a1, col6a2, col9a1a, col9a2, col9a1c, col9a3, col9a1b, frem2a, fbn1, fn1b, fn1a, npnta, tncb, tnr, lamb1a, lamb1b, lamb2, lamb2l, lamc1, reln, thbs1b, thbs1a, fras1, LOC307235276) -> the complex of itgb1a group (itgb1a, itgb4, itgb5, itgb6, LOC307238157, LOC307236428, LOC307245796) + itga11a group (itga11a, itga6a, itga1, itga5, itga7, itga9, itgav, itga10, itga8, LOC307230003)
- the complex of itgb1a group + itga11a group -> actn4/actn1; the complex of lims1/LOC307244088 + ilk/LOC307234500
- the complex of lims1/LOC307244088 + ilk/LOC307234500 -> arhgef6
- vegfc group (vegfc, hgfb, igf1, pdgfaa, pdgfab, LOC307246642) -> egfra group (egfra, flt4, igf1ra, met, pdgfra, pdgfrb)

Genes
- pik3ca (307231058): phosphatidylinositol-4,5-bisphosphate 3-kinase catalytic subunit alpha/beta/delta [K00922; EC 2.7.1.153]
- pik3cb (307234629): phosphatidylinositol-4,5-bisphosphate 3-kinase catalytic subunit alpha/beta/delta [K00922; EC 2.7.1.153]
- LOC307238242 (307238242): phosphatidylinositol-4,5-bisphosphate 3-kinase catalytic subunit alpha/beta/delta [K00922; EC 2.7.1.153]
- pik3cd (307241691): phosphatidylinositol-4,5-bisphosphate 3-kinase catalytic subunit alpha/beta/delta [K00922; EC 2.7.1.153]
- LOC307247571 (307247571): phosphatidylinositol-4,5-bisphosphate 3-kinase catalytic subunit alpha/beta/delta [K00922; EC 2.7.1.153]
- LOC307233178 (307233178): phosphoinositide-3-kinase regulatory subunit alpha/beta/delta [K02649]
- pik3r3b (307235478): phosphoinositide-3-kinase regulatory subunit alpha/beta/delta [K02649]
- LOC307238264 (307238264): phosphoinositide-3-kinase regulatory subunit alpha/beta/delta [K02649]
- pik3r2 (307238455): phosphoinositide-3-kinase regulatory subunit alpha/beta/delta [K02649]
- pik3r1 (307243249): phosphoinositide-3-kinase regulatory subunit alpha/beta/delta [K02649]
- pdgfaa (307229149): platelet-derived growth factor subunit A [K04359]
- pdgfab (307237488): platelet-derived growth factor subunit A [K04359]
- egfra (307238154): epidermal growth factor receptor [K04361; EC 2.7.10.1]
- pdgfra (307238123): platelet-derived growth factor receptor alpha [K04363; EC 2.7.10.1]
- ccnd1 (307227941): G1/S-specific cyclin-D1 [K04503]
- LOC307231860 (307231860): G1/S-specific cyclin-D1 [K04503]
- igf1ra (307232054): insulin-like growth factor 1 receptor [K05087; EC 2.7.10.1]
- pdgfrb (307235776): platelet-derived growth factor receptor beta [K05089; EC 2.7.10.1]
- flt4 (307236236): FMS-like tyrosine kinase 4 [K05097; EC 2.7.10.1]
- met (307232037): proto-oncogene tyrosine-protein kinase Met [K05099; EC 2.7.10.1]
- vegfc (307229838): vascular endothelial growth factor C/D [K05449]
- igf1 (307246619): insulin-like growth factor 1 [K05459]
- hgfb (307231251): hepatocyte growth factor [K05460]
- LOC307246642 (307246642): hepatocyte growth factor [K05460]
- lamc1 (307238056): laminin, gamma 1 [K05635]
- lamb1a (307231494): laminin, beta 1 [K05636]
- lamb1b (307246333): laminin, beta 1 [K05636]
- actn4 (307235007): actinin alpha 1/4 [K05699]
- actn1 (307239157): actinin alpha 1/4 [K05699]
- fn1b (307228216): fibronectin 1 [K05717]
- fn1a (307244419): fibronectin 1 [K05717]
- LOC307238157 (307238157): integrin beta 1 [K05719]
- itgb1a (307245083): integrin beta 1 [K05719]
- arhgef6 (307235678): Rho guanine nucleotide exchange factor 6 [K05729]
- col6a1 (307238215): collagen type VI alpha [K06238]
- col6a2 (307238516): collagen type VI alpha [K06238]
- lamb2 (307240821): laminin, beta 2 [K06243]
- lamb2l (307241282): laminin, beta 2 [K06243]
- chad (307245532): chondroadherin [K06248]
- reln (307231235): reelin [K06249; EC 3.4.21.-]
- tncb (307232340): tenascin [K06252]
- tnr (307238362): tenascin [K06252]
- LOC307234500 (307234500): integrin-linked kinase [K06272; EC 2.7.11.1]
- ilk (307240378): integrin-linked kinase [K06272; EC 2.7.11.1]
- itga1 (307242755): integrin alpha 1 [K06480]
- LOC307230003 (307230003): integrin alpha 5 [K06484]
- itga5 (307241453): integrin alpha 5 [K06484]
- itga6a (307244309): integrin alpha 6 [K06485]
- itgav (307244217): integrin alpha V [K06487]
- LOC307236428 (307236428): integrin beta 3 [K06493]
- LOC307245796 (307245796): integrin beta 3 [K06493]
- itgb4 (307246150): integrin beta 4 [K06525]
- itga7 (307230867): integrin alpha 7 [K06583]
- itga8 (307233611): integrin alpha 8 [K06584]
- itga9 (307242347): integrin alpha 9 [K06585]
- itga10 (307233683): integrin alpha 10 [K06586]
- itga11a (307227931): integrin alpha 11 [K06587]
- itgb5 (307243695): integrin beta 5 [K06588]
- itgb6 (307227969): integrin beta 6 [K06589]
- npnta (307229178): nephronectin [K06824]
- fbn1 (307228140): fibrillin 1 [K06825]
- mtor (307241733): serine/threonine-protein kinase mTOR [K07203; EC 2.7.11.1]
- col9a1a (307229344): collagen type IX alpha [K08131]
- col9a2 (307238192): collagen type IX alpha [K08131]
- col9a1c (307240843): collagen type IX alpha [K08131]
- col9a3 (307241078): collagen type IX alpha [K08131]
- col9a1b (307242174): collagen type IX alpha [K08131]
- thbs1b (307227268): thrombospondin 1 [K16857]
- thbs1a (307239100): thrombospondin 1 [K16857]
- col2a1b (307230430): collagen type II alpha [K19719]
- col2a1a (307241820): collagen type II alpha [K19719]
- lims1 (307228267): LIM and senescent cell antigen-like-containing domain protein 1/2 [K23354]
- LOC307244088 (307244088): LIM and senescent cell antigen-like-containing domain protein 1/2 [K23354]
- fras1 (307232654): extracelluar matrix protein FRAS1 [K23379]
- LOC307235276 (307235276): FRAS1-related extracelluar matrix protein 1/2 [K23380]
- frem2a (307239918): FRAS1-related extracelluar matrix protein 1/2 [K23380]
